AGORA2 Salmonella bongori serovar 44 z39 : Nucleotide interconversion
Organism: Salmonella bongori serovar 44 z39 
62 reactions and 39 genes.

- 2,3-cyclic UMP(1-) + H2O -> 3-UMP(2-) + H+ in the cytosol. 2,3-Cyclic UMP 3-nucleotidohydrolase (EC 3.1.4.16), encoded by Z005_RS01775. MetaNetX MNXR34.
- 2,3-Cyclic CMP + H2O -> 3-cmp + H+ in the cytosol. 2,3-Cyclic CMP 3-nucleotidohydrolase (EC 3.1.4.16), encoded by Z005_RS01775. MetaNetX MNXR35.
- 2,3-Cyclic AMP + H2O -> 3-AMP(2-) + H+ in the cytosol. 2,3-Cyclic AMP 3-nucleotidohydrolase (EC 3.1.4.16), encoded by Z005_RS01775. MetaNetX MNXR36.
- 2,3-Cyclic GMP + H2O -> 3-GMP + H+ in the cytosol. 2,3-Cyclic GMP 3-nucleotidohydrolase (EC 3.1.4.16), encoded by Z005_RS01775. MetaNetX MNXR37.
- AMP + ATP <-> 2 ADP in the cytosol. Adenylate Kinase (EC 2.7.4.3), encoded by Z005_RS20285. Rhea 12976; KEGG R00127; MetaNetX MNXR95450.
- AMP + triphosphate(5-) <-> ADP + Diphosphate in the cytosol. adenylate kinase (Inorganic triphosphate) (EC 2.7.4.3), encoded by Z005_RS20285. MetaNetX MNXR480.
- ATP -> 3,5-cyclic AMP(1-) + Diphosphate in the cytosol. Adenylate Cyclase (EC 4.6.1.1), encoded by (Z005_RS00985 or Z005_RS14310) or (Z005_RS14310 or Z005_RS00985). Rhea 15392; KEGG R00089; MetaNetX MNXR95444.
- ADPribose + H2O -> AMP + 2 H+ + alpha-D-Ribose 5-phosphate in the cytosol. ADPribose Diphosphatase (EC 3.6.1.13), encoded by Z005_RS01065. MetaNetX MNXR95480.
- AMP + H2O -> Adenine + alpha-D-Ribose 5-phosphate in the cytosol. AMP nucleosidase (EC 3.2.2.4), encoded by Z005_RS07295 or Z005_RS20905. MetaNetX MNXR68363.
- Adenosine + phosphate <-> Adenine + alpha-D-Ribose 1-phosphate in the cytosol. Purine-Nucleoside Phosphorylase (Adenosine) (EC 2.4.2.1), encoded by Z005_RS02820. Rhea 27645; KEGG R01561; MetaNetX MNXR103343.
- phosphate + xanthosine <-> alpha-D-Ribose 1-phosphate + Xanthine in the cytosol. Purine-Nucleoside Phosphorylase (Xanthosine) (EC 2.4.2.-, 2.4.2.1), encoded by Z005_RS02820. Rhea 27641; KEGG R02297; MetaNetX MNXR103349.
- P(1),P(4)-bis(5-adenosyl) tetraphosphate(4-) + H2O -> 2 ADP + 2 H+ in the cytosol. Ap4A hydrolase (EC 3.6.1.41), encoded by Z005_RS03340. MetaNetX MNXR734.
- H2O + adenosine 3,5-bismonophosphate(4-) -> AMP + phosphate in the cytosol. 3, 5-Bisphosphate Nucleotidase (EC 3.1.3.7, 3.1.3.97), encoded by Z005_RS01780. Rhea 10043; KEGG R00188; MetaNetX MNXR96321.
- ATP + Cytidine -> ADP + CMP + H+ in the cytosol. ATPcytidine 5-Phosphotransferase (EC 2.7.1.213, 2.7.1.48), encoded by Z005_RS14045. Rhea 24677; KEGG R00513; MetaNetX MNXR97041.
- Cytidine + GTP -> CMP + GDP + H+ in the cytosol. cytidine kinase (GTP) (EC 2.7.1.213, 2.7.1.48), encoded by Z005_RS14045. Rhea 28165; KEGG R00517; MetaNetX MNXR97042.
- ATP + CMP <-> ADP + CDP in the cytosol. Cytidylate Kinase (CMP) (EC 2.7.4.14, 2.7.4.25), encoded by Z005_RS17750. Rhea 11603; KEGG R00512; MetaNetX MNXR97047.
- ATP + CDP <-> ADP + CTP in the cytosol. Nucleoside-Diphosphate Kinase (ATP:CDP) (EC 2.7.4.6), encoded by Z005_RS12245. Rhea 25240; KEGG R00570; MetaNetX MNXR101936.
- CTP + H2O + H+ -> Ammonium + UTP in the cytosol. dCTP deaminase (EC 3.5.4.13), encoded by Z005_RS14050. MetaNetX MNXR82167.
- ATP + Ammonium + UTP -> ADP + CTP + 2 H+ + phosphate in the cytosol. CTP Synthase (NH3) (EC 6.3.4.2), encoded by Z005_RS15275. Rhea 16600; KEGG R00571; MetaNetX MNXR96944.
- CTP + Reduced thioredoxin -> dCTP + H2O + Oxidized thioredoxin in the cytosol. ribonucleoside-triphosphate reductase (CTP) (EC 1.17.4.2), encoded by Z005_RS01925. KEGG R02022; MetaNetX MNXR104076.
- dCTP + H2O + H+ -> dUTP + Ammonium in the cytosol. dCTP deaminase (EC 3.5.4.13), encoded by Z005_RS14050. Rhea 22683; KEGG R02325; MetaNetX MNXR97201.
- ATP + dUDP <-> ADP + dUTP in the cytosol. Nucleoside-Diphosphate Kinase (ATP:dUDP) (EC 2.7.4.6), encoded by Z005_RS12245. Rhea 28585; KEGG R02331; MetaNetX MNXR101938.
- ATP + dCDP <-> ADP + dCTP in the cytosol. Nucleoside-Diphosphate Kinase (ATP:dCDP) (EC 2.7.4.6), encoded by Z005_RS12245. Rhea 27681; KEGG R02326; MetaNetX MNXR101939.
- Cytidine + UTP -> CMP + H+ + UDP in the cytosol. UTPcytidine 5-phosphotransferase (EC 2.7.1.48), encoded by Z005_RS14045. MetaNetX MNXR73672.
- ATP + UDP <-> ADP + UTP in the cytosol. Nucleoside-Diphosphate Kinase (ATP:UDP) (EC 2.7.4.6), encoded by Z005_RS12245. Rhea 25101; KEGG R00156; MetaNetX MNXR101935.
- Reduced thioredoxin + UTP -> dUTP + H2O + Oxidized thioredoxin in the cytosol. ribonucleoside-triphosphate reductase (UTP) (EC 1.17.4.2), encoded by Z005_RS01925. KEGG R02023; MetaNetX MNXR104079.
- CDP + Reduced thioredoxin -> dCDP + H2O + Oxidized thioredoxin in the cytosol. Ribonucleoside-Diphosphate Reductase (CDP) (EC 1.17.4.1), encoded by Z005_RS19990 or (Z005_RS18640 and Z005_RS18635 and Z005_RS18645) or Z005_RS19985. KEGG R02024; MetaNetX MNXR104064.
- ATP + dCMP <-> ADP + dCDP in the cytosol. Cytidylate Kinase (dCMP) (EC 2.7.4.13, 2.7.4.14, 2.7.4.25), encoded by Z005_RS17750. Rhea 25097; KEGG R01665; MetaNetX MNXR97053.
- ATP + dGMP <-> ADP + dGDP in the cytosol. Deoxyguanylate Kinase (dGMP:ATP) (EC 2.7.4.12, 2.7.4.13, 2.7.4.8), encoded by Z005_RS11410. Rhea 12700; KEGG R02090; MetaNetX MNXR97320.
- ATP + dGDP <-> ADP + dGTP in the cytosol. Nucleoside-Diphosphate Kinase (ATP:dGDP) (EC 2.7.4.6), encoded by Z005_RS12245. Rhea 27693; KEGG R01857; MetaNetX MNXR96118.
- ATP + Deoxyuridine -> ADP + dUMP + H+ in the cytosol. Deoxyuridine Kinase (ATP:Deoxyuridine) (EC 2.7.1.145, 2.7.1.21), encoded by Z005_RS06005. Rhea 28209; KEGG R02099; MetaNetX MNXR97817.
- dUMP + 5,10-Methylenetetrahydrofolate -> 7,8-Dihydrofolate + dTMP in the cytosol. Thymidylate Synthase (EC 2.1.1.45), encoded by Z005_RS16545. KEGG R02101; MetaNetX MNXR104889.
- ATP + dTMP -> ADP + dTDP in the cytosol. DTMP Kinase (EC 2.7.4.12, 2.7.4.13, 2.7.4.9), encoded by Z005_RS09440. Rhea 13520; KEGG R02094; MetaNetX MNXR97804.
- ATP + dTDP <-> ADP + dTTP in the cytosol. Nucleoside-Diphosphate Kinase (ATP:dTDP) (EC 2.7.4.6), encoded by Z005_RS12245. Rhea 27685; KEGG R02093; MetaNetX MNXR101937.
- Deoxyuridine + phosphate <-> 2-Deoxy-D-ribose 1-phosphate + uracil in the cytosol. Deoxyuridine Phosphorylase (EC 2.4.2.1, 2.4.2.2, 2.4.2.3, 2.4.2.4), encoded by Z005_RS02820. Rhea 22827; KEGG R02484; MetaNetX MNXR97818.
- Guanosine 3-diphosphate 5-triphosphate + H2O -> H+ + phosphate + Guanosine 3,5-bis(diphosphate) in the cytosol. guanosine-5-triphosphate,3-diphosphate diphosphatase (EC 3.6.1.40), encoded by Z005_RS20135. MetaNetX MNXR69191.
- H2O + Guanosine 3,5-bis(diphosphate) -> GDP + Diphosphate in the cytosol. guanosine-3,5-bis(diphosphate) 3-diphosphatase (EC 3.1.7.2), encoded by Z005_RS11420 or Z005_RS15265. MetaNetX MNXR69771.
- ATP + GDP <-> ADP + GTP in the cytosol. Nucleoside-Diphosphate Kinase (ATP:GDP) (EC 2.7.4.6), encoded by Z005_RS12245. Rhea 27689; KEGG R00330; MetaNetX MNXR96119.
- dAMP(2-) + H2O -> 2-deoxyadenosine + phosphate in the cytosol. 5-Nucleotidase (dAMP) (EC 3.1.3.5, 3.1.3.89), encoded by Z005_RS15020 or Z005_RS20250 or Z005_RS03130. Rhea 29374; KEGG R02088; MetaNetX MNXR102036.
- 2-deoxyadenosine + H2O + H+ -> Deoxyinosine + Ammonium in the cytosol. Deoxyadenosine Deaminase (EC 3.5.4.4), encoded by Z005_RS04370. Rhea 28193; KEGG R02556; MetaNetX MNXR97076.
- AMP + H2O -> Adenosine + phosphate in the cytosol. 5-Nucleotidase (AMP) (EC 3.1.3.5), encoded by Z005_RS15020 or Z005_RS03130 or Z005_RS20250. Rhea 29378; KEGG R00183; MetaNetX MNXR102037.
- dGMP + H2O -> Deoxyguanosine + phosphate in the cytosol. 5-Nucleotidase (dGMP) (EC 3.1.3.5, 3.1.3.89), encoded by Z005_RS15020 or Z005_RS20250 or Z005_RS03130. Rhea 29382; KEGG R01968; MetaNetX MNXR102038.
- ADP + Reduced thioredoxin -> dADP + H2O + Oxidized thioredoxin in the cytosol. Ribonucleoside-Diphosphate Reductase (ADP) (EC 1.17.4.1), encoded by Z005_RS19990 or (Z005_RS18640 and Z005_RS18645 and Z005_RS18635) or Z005_RS19985. KEGG R02017; MetaNetX MNXR104060.
- dATP + GMP <-> dADP + GDP in the cytosol. guanylate kinase (GMPdATP) (EC 2.7.4.8), encoded by Z005_RS11410. MetaNetX MNXR69139.
- ATP + dADP <-> ADP + dATP in the cytosol. Nucleoside-Diphosphate Kinase (ATP:dADP) (EC 2.7.4.6), encoded by Z005_RS12245. Rhea 27677; KEGG R01137; MetaNetX MNXR101940.
- ATP + dAMP(2-) <-> ADP + dADP in the cytosol. ATP:AMP Phosphotransferase Ec:2.7.4.11, encoded by Z005_RS20285. MetaNetX MNXR68634.
- GDP + Reduced thioredoxin -> dGDP + H2O + Oxidized thioredoxin in the cytosol. Ribonucleoside-Diphosphate Reductase (GDP) (EC 1.17.4.1), encoded by Z005_RS19990 or (Z005_RS18640 and Z005_RS18635 and Z005_RS18645) or Z005_RS19985. KEGG R02019; MetaNetX MNXR104062.
- Reduced thioredoxin + UDP -> dUDP + H2O + Oxidized thioredoxin in the cytosol. Ribonucleoside-Diphosphate Reductase (UDP) (EC 1.17.4.1), encoded by Z005_RS19990 or (Z005_RS18640 and Z005_RS18635 and Z005_RS18645) or Z005_RS19985. KEGG R02018; MetaNetX MNXR104066.
- ATP + Reduced thioredoxin -> dATP + H2O + Oxidized thioredoxin in the cytosol. ribonucleoside-triphosphate reductase (ATP) (EC 1.17.4.2), encoded by Z005_RS01925. KEGG R02014; MetaNetX MNXR104070.
- GTP + Reduced thioredoxin -> dGTP + H2O + Oxidized thioredoxin in the cytosol. ribonucleoside-triphosphate reductase (GTP) (EC 1.17.4.2), encoded by Z005_RS01925. KEGG R02020; MetaNetX MNXR104073.
- ATP + H+ + sulfate -> 5-adenylyl sulfate(2-) + Diphosphate in the cytosol. Sulfate Adenylyltransferase (EC 2.7.7.4), encoded by Z005_RS15375 or Z005_RS15380. KEGG R00529; MetaNetX MNXR104240.
- 5-adenylyl sulfate(2-) + ATP -> ADP + H+ + Phosphoadenosine phosphosulfate in the cytosol. Adenylyl-Sulfate Kinase (EC 2.7.1.25), encoded by Z005_RS15385. Rhea 24155; KEGG R00509; MetaNetX MNXR95159.
- ATP + Thymidine -> ADP + dTMP + H+ in the cytosol. Thymidine Kinase (ATP:Thymidine) (EC 2.7.1.145, 2.7.1.21), encoded by Z005_RS06005. KEGG R01567; MetaNetX MNXR104885.
- L-aspartate + GTP + IMP -> N6-(1,2-Dicarboxyethyl)-AMP + GDP + 2 H+ + phosphate in the cytosol. Adenylosuccinate Synthase (EC 6.3.4.4), encoded by Z005_RS01585. Rhea 15756; KEGG R01135; MetaNetX MNXR95495.
- Cytidine + ITP(3-) -> CMP + H+ + IDP(3-) in the cytosol. ITPcytidine 5-phosphotransferase (EC 2.7.4.14), encoded by Z005_RS17750. MetaNetX MNXR73711.
- ATP + IDP(3-) <-> ADP + ITP(3-) in the cytosol. Nucleoside-Diphosphate Kinase (ATP:IDP) (EC 2.7.4.6), encoded by Z005_RS12245. Rhea 30350; KEGG R00722; MetaNetX MNXR101941.
- ATP + GMP <-> ADP + GDP in the cytosol. Guanylate Kinase (GMP:ATP) (EC 2.7.4.8), encoded by Z005_RS11410. Rhea 20783; KEGG R00332; MetaNetX MNXR100144.
- GMP + 2 H+ + NADPH -> IMP + NADP+ + Ammonium in the cytosol. GMP Reductase (EC 1.7.1.7), encoded by Z005_RS03635. Rhea 17188; KEGG R01134; MetaNetX MNXR100382.
- H2O + IMP + NAD+ -> H+ + NADH + Xanthosine 5-phosphate in the cytosol. IMP Dehydrogenase (EC 1.1.1.205), encoded by Z005_RS12175. Rhea 11711; KEGG R01130; MetaNetX MNXR100830.
- H2O + Xanthosine 5-phosphate -> phosphate + xanthosine in the cytosol. 5-Nucleotidase (XMP) (EC 3.1.3.5), encoded by Z005_RS20250 or Z005_RS03130 or Z005_RS15020. Rhea 28533; KEGG R02719; MetaNetX MNXR102029.
- ATP + Guanosine -> ADP + GMP + H+ in the cytosol. guanosine kinase (EC 2.7.1.73), encoded by Z005_RS20270. MetaNetX MNXR2817.
- GMP + H2O -> Guanosine + phosphate in the cytosol. 5-Nucleotidase (GMP) (EC 3.1.3.5), encoded by Z005_RS03130 or Z005_RS20250 or Z005_RS15020. Rhea 27717; KEGG R01227; MetaNetX MNXR100381.

Genes: Z005_RS01775, Z005_RS20285, Z005_RS00985, Z005_RS14310, Z005_RS01065, Z005_RS15385, Z005_RS01585, Z005_RS07295, Z005_RS20905, Z005_RS03340, Z005_RS01780, Z005_RS15275, Z005_RS14045, Z005_RS17750, Z005_RS04370, Z005_RS14050, Z005_RS11410, Z005_RS09440, Z005_RS06005, Z005_RS02820, Z005_RS03635, Z005_RS20270, Z005_RS20135, Z005_RS12175, Z005_RS12245, Z005_RS20250, Z005_RS03130, Z005_RS15020, Z005_RS11420, Z005_RS15265, Z005_RS19990, Z005_RS18640, Z005_RS18645, Z005_RS18635, Z005_RS19985, Z005_RS01925, Z005_RS15375, Z005_RS15380, Z005_RS16545